Pathway: Nitrogen metabolism - Methanosphaerula palustris
KEGG pathway mpl00910
Organism: Methanosphaerula palustris (Prokaryotes > Archaea > Methanobacteriota > Methanosphaerula)
Projected from a reference pathway through KEGG orthologs, so not all of it need apply to this organism.
Class: Metabolism > Energy metabolism

## Reactions
* Nitrogen => Ammonia. 16 ATP + Nitrogen + 8 Reduced ferredoxin + 8 H+ + 16 H2O <=> 16 Orthophosphate + 16 ADP + 8 Oxidized ferredoxin + 2 Ammonia + Hydrogen (R05185, EC 1.18.6.1). Catalysed by nitrogenase molybdenum-iron protein alpha chain: Mpal_0093, Mpal_0558; nitrogenase iron protein NifH: Mpal_0237, Mpal_0561; nitrogenase molybdenum-iron protein beta chain: Mpal_0094, Mpal_0557.
* Ammonia => L-Glutamine. ATP + L-Glutamate + Ammonia <=> ADP + Orthophosphate + L-Glutamine (R00253, EC 6.3.1.2). Catalysed by glutamine synthetase: Mpal_2711.
* L-Glutamate <=> Ammonia. L-Glutamate + NADP+ + H2O <=> 2-Oxoglutarate + Ammonia + NADPH + H+ (R00248, EC 1.4.1.13). Catalysed by glutamate synthase (NADPH) small chain: Mpal_1828.
* L-Glutamine => L-Glutamate. 2 L-Glutamate + NADP+ <=> L-Glutamine + 2-Oxoglutarate + NADPH + H+ (R00114, EC 1.4.1.13). Catalysed by glutamate synthase (NADPH) small chain: Mpal_1828.
* CO2 => HCO3-. HCO3- + H+ <=> CO2 + H2O (R10092, EC 4.2.1.1). Catalysed by carbonic anhydrase: Mpal_0504; carbonic anhydrase: Mpal_2539.
* Hydroxylamine => Ammonia. Ammonia + NAD+ + H2O <=> Hydroxylamine + NADH + H+ (R00143, EC 1.7.99.1). Catalysed by hydroxylamine reductase: Mpal_1634.

## Modules complete in this genome
* Nitrogen fixation, nitrogen => ammonia (M00175)
